AGORA2 Bacteroides vulgatus PC510: Bile acid metabolism
Organism: Bacteroides vulgatus PC510
5 reactions.

1. Glycochenodeoxycholate hydrolysis by bile salt hydrolase (EC 3.5.1.24), periplasmatic (GCDCHOLBHSepp)
   glycochenodeoxycholate + Water -> chenodeoxycholate + Glycine + proton  (periplasm)

2. Glycodeoxycholate hydrolysis by bile salt hydrolase (EC 3.5.1.24), periplasmatic (GDCABSHepp)
   Glycodeoxycholic Acid + Water -> deoxycholic acid + Glycine + proton  (periplasm)

3. Taurochenodeoxycholate hydrolysis by bile salt hydrolase (EC 3.5.1.24, EC 3.5.1.74), periplasmatic (TCDCHOLBHSepp)
   Water + taurochenodeoxycholate -> chenodeoxycholate + proton + Taurine  (periplasm)

4. Taurocholate hydrolysis by bile salt hydrolase (EC 3.5.1.24), periplasmatic (TCHOLBHSepp)
   Water + taurocholate -> Cholate + proton + Taurine  (periplasm)

5. Taurodeoxycholate hydrolysis by bile salt hydrolase (EC 3.5.1.24), periplasmatic (TDCABSHepp)
   Water + Taurodeoxycholic acid -> deoxycholic acid + Taurine  (periplasm)